Pentose and glucuronate interconversion in Lachnoanaerobaculum orale

Class: Carbohydrate metabolism. Proteins placed by automatic annotation (unreviewed entries).

Member: glucuronate isomerase (EC 5.3.1.12). Genes: uxaC (EHW90_02195, A0A3P3Q4B5)
  D-glucuronate = D-fructuronate [RHEA:13049]
  aldehydo-D-galacturonate = keto-D-tagaturonate [RHEA:27702]
Member: mannonate dehydratase (EC 4.2.1.8). Genes: uxuA (EHW90_05195, A0A3P3Q5J8)
  D-mannonate = 2-dehydro-3-deoxy-D-gluconate + H2O [RHEA:20097]
